EMBL GEMs Novosphingobium capsulatum NBRC 12533: Transport, extracellular
Organism: Novosphingobium capsulatum NBRC 12533
36 reactions and 15 genes.
The model file names no subsystems; reactions are grouped by the subsystem or pathway that their identifiers have in BiGG, VMH, KEGG or MetaCyc, so a group may be only a fragment of its pathway.

reaction | equation | compartment | EC | gene rule | PMID
4 aminobutyrate reversible transport in via proton symport | 4-Aminobutanoate [extracellular space] + H+ [extracellular space] <-> 4-Aminobutanoate [cytosol] + H+ [cytosol] | several | - | WP_043607777.1 | -
Acetaldehyde reversible transport | Acetaldehyde [extracellular space] <-> Acetaldehyde [cytosol] | several | - | none (spontaneous) | -
2 oxoglutarate reversible transport via symport | 2-Oxoglutarate [extracellular space] + H+ [extracellular space] <-> 2-Oxoglutarate [cytosol] + H+ [cytosol] | several | - | WP_062782908.1 | -
L arganine reversible transport via proton symport | L-Arginine [extracellular space] + H+ [extracellular space] -> L-Arginine [cytosol] + H+ [cytosol] | several | - | WP_022675416.1 | -
ARGtiDF | L-Arginine [extracellular space] <-> L-Arginine [cytosol] | several | - | WP_022675416.1 | -
Aspartate transport via proton symport (2 H) | L-Aspartate [extracellular space] + 2 H+ [extracellular space] -> L-Aspartate [cytosol] + 2 H+ [cytosol] | several | - | WP_054131326.1 | -
Benzoate transport (diffusion) | Benzoate [extracellular space] <-> Benzoate [cytosol] | several | - | none (spontaneous) | -
Choline transport via proton symport | Choline [extracellular space] + H+ [extracellular space] <-> Choline [cytosol] + H+ [cytosol] | several | - | - | -
CO2 transporter via diffusion | CO2 [extracellular space] <-> CO2 [cytosol] | several | - | none (spontaneous) | -
Deoxyadenosine transport in via proton symport | Deoxyadenosine [extracellular space] + H+ [extracellular space] -> Deoxyadenosine [cytosol] + H+ [cytosol] | several | - | WP_022675595.1 or WP_062784160.1 | -
Deoxycytidine transport in via proton symport | Deoxycytidine [extracellular space] + H+ [extracellular space] -> Deoxycytidine [cytosol] + H+ [cytosol] | several | - | WP_022675595.1 | -
Deoxyuridine transport in via proton symport | Deoxyuridine [extracellular space] + H+ [extracellular space] -> Deoxyuridine [cytosol] + H+ [cytosol] | several | - | WP_022675595.1 | -
L-fucose transport via proton symport | L-Fucose [extracellular space] + H+ [extracellular space] <-> L-Fucose [cytosol] + H+ [cytosol] | several | - | WP_084390989.1 | -
Fumarate transport via proton symport (2 H) | Fumarate [extracellular space] + 2 H+ [extracellular space] -> Fumarate [cytosol] + 2 H+ [cytosol] | several | - | WP_054131326.1 | -
D-glucose transport in via proton symport | D-Glucose [extracellular space] + H+ [extracellular space] -> D-Glucose [cytosol] + H+ [cytosol] | several | - | WP_062787217.1 | -
Glycerol transport via channel | Glycerol [cytosol] <-> Glycerol [extracellular space] | several | - | WP_022678049.1 | -
Guanosine transport in via proton symport | Guanosine [extracellular space] + H+ [extracellular space] -> Guanosine [cytosol] + H+ [cytosol] | several | - | WP_062784160.1 | -
H2O transport via diffusion | H2O [extracellular space] <-> H2O [cytosol] | several | - | none (spontaneous) | -
H2St | Hydrogen sulfide [extracellular space] <-> Hydrogen sulfide [cytosol] | several | - | none (spontaneous) | -
L-idonate transport via proton symport, reversible | H+ [extracellular space] + L-Idonate [extracellular space] <-> H+ [cytosol] + L-Idonate [cytosol] | several | 3.6.3 | - | -
Potassium reversible transport  via proton symport | H+ [extracellular space] + Potassium [extracellular space] -> H+ [cytosol] + Potassium [cytosol] | several | - | WP_062781711.1 | -
Lactose transport via proton symport | H+ [extracellular space] + Lactose [extracellular space] <-> H+ [cytosol] + Lactose [cytosol] | several | - | - | -
L lysine reversible transport via proton symport | H+ [extracellular space] + L-Lysine [extracellular space] -> H+ [cytosol] + L-Lysine [cytosol] | several | - | WP_062788231.1 | -
LYStiDF | L-Lysine [extracellular space] <-> L-Lysine [cytosol] | several | - | WP_022675416.1 | -
Malate transport via proton symport (2 H) | 2 H+ [extracellular space] + L-Malate [extracellular space] -> 2 H+ [cytosol] + L-Malate [cytosol] | several | - | WP_054131326.1 | -
Ammonia reversible transport | Ammonium [extracellular space] <-> Ammonium [cytosol] | several | - | none (spontaneous) | -
NMN permease | NMN [extracellular space] -> NMN [cytosol] | several | - | WP_062784178.1 | -
NO transport (diffusion) | Nitric oxide [extracellular space] <-> Nitric oxide [cytosol] | several | - | - | -
O2 transport  diffusion | O2 [extracellular space] <-> O2 [cytosol] | several | - | none (spontaneous) | -
L proline reversible transport via proton symport | H+ [extracellular space] + L-Proline [extracellular space] <-> H+ [cytosol] + L-Proline [cytosol] | several | - | WP_022674917.1 | -
Spermidine transport out via proton antiport | Spermidine [cytosol] + H+ [extracellular space] -> H+ [cytosol] + Spermidine [extracellular space] | several | - | WP_062788250.1 | -
Succinate transport via proton symport (2 H) | 2 H+ [extracellular space] + Succinate [extracellular space] -> 2 H+ [cytosol] + Succinate [cytosol] | several | - | WP_054131326.1 | -
Uridine transport in via proton symport | H+ [extracellular space] + Uridine [extracellular space] -> H+ [cytosol] + Uridine [cytosol] | several | - | WP_022675595.1 | -
Xanthosine transport in via proton symport | H+ [extracellular space] + Xanthosine [extracellular space] <-> H+ [cytosol] + Xanthosine [cytosol] | several | - | WP_062784160.1 | -
Ornithine transport via diffusion | Ornithine [extracellular space] <-> Ornithine [cytosol] | several | - | WP_022675416.1 | -
Putrescine/ornithine antiporter | Ornithine [cytosol] + Putrescine [extracellular space] <-> Putrescine [cytosol] + Ornithine [extracellular space] | several | - | WP_084390824.1 | -